Pathway: Pentose phosphate pathway - Dialister pneumosintes
KEGG pathway dpn00030
Organism: Dialister pneumosintes (Prokaryotes > Bacteria > other Bacillota > Dialister)
Genes are placed on KEGG's reference pathway by orthology. The organism may not use every step.
Class: Metabolism > Carbohydrate metabolism

[Pentose phosphate pathway, non-oxidative phase, fructose-6P => ribose-5P (module M00007, complete in this genome)]
Step 1: D-Fructose 6-phosphate + D-Glyceraldehyde 3-phosphate <=> D-Erythrose 4-phosphate + D-Xylulose 5-phosphate (R01067, EC 2.2.1.1). Catalysed by transketolase: BCB69_02225, BCB69_02230.
Step 2: D-Erythrose 4-phosphate + D-Fructose 6-phosphate <=> Sedoheptulose 7-phosphate + D-Glyceraldehyde 3-phosphate. Sedoheptulose 7-phosphate + D-Glyceraldehyde 3-phosphate <=> D-Erythrose 4-phosphate + D-Fructose 6-phosphate (R08575, EC 2.2.1.2). Catalysed by transaldolase: BCB69_05055.
Step 3: Sedoheptulose 7-phosphate + D-Glyceraldehyde 3-phosphate <=> D-Ribose 5-phosphate + D-Xylulose 5-phosphate (R01641, EC 2.2.1.1). Catalysed by transketolase: BCB69_02225, BCB69_02230.
Step 4: D-Xylulose 5-phosphate <=> D-Ribulose 5-phosphate. D-Ribulose 5-phosphate <=> D-Xylulose 5-phosphate (R01529, EC 5.1.3.1). Catalysed by ribulose-phosphate 3-epimerase: BCB69_02535.
Step 5: D-Ribulose 5-phosphate <=> D-Ribose 5-phosphate. D-Ribose 5-phosphate <=> D-Ribulose 5-phosphate (R01056, EC 5.3.1.6). Catalysed by ribose 5-phosphate isomerase B: BCB69_03125.

[Formaldehyde assimilation, ribulose monophosphate pathway (module M00345, partly present)]
Step 1: D-Ribulose 5-phosphate + Formaldehyde <=> D-arabino-Hex-3-ulose 6-phosphate. Reaction R05338. No gene is listed for this step.
Step 2: D-arabino-Hex-3-ulose 6-phosphate <=> D-Fructose 6-phosphate. Reaction R05339. No gene is listed for this step.
Step 3: D-Fructose 6-phosphate => D-Fructose 1,6-bisphosphate. ATP + D-Fructose 6-phosphate <=> ADP + D-Fructose 1,6-bisphosphate (R00756, EC 2.7.1.11). Catalysed by 6-phosphofructokinase 1: BCB69_00160.
Step 4: D-Fructose 1,6-bisphosphate <=> D-Glyceraldehyde 3-phosphate. D-Fructose 1,6-bisphosphate <=> Glycerone phosphate + D-Glyceraldehyde 3-phosphate (R01068, EC 4.1.2.13). Catalysed by fructose-bisphosphate aldolase, class II: BCB69_03185.

[Further reactions]
- D-Ribose 5-phosphate <=> 5-Phospho-alpha-D-ribose 1-diphosphate. ATP + D-Ribose 5-phosphate <=> AMP + 5-Phospho-alpha-D-ribose 1-diphosphate (R01049, EC 2.7.6.1). Catalysed by ribose-phosphate pyrophosphokinase: BCB69_02260.
- D-Fructose 1,6-bisphosphate => D-Fructose 6-phosphate. D-Fructose 1,6-bisphosphate + H2O <=> D-Fructose 6-phosphate + Orthophosphate (R00762, EC 3.1.3.11). Catalysed by fructose-1,6-bisphosphatase II: BCB69_02895.
- D-Ribose <=> D-Ribose 5-phosphate. ATP + D-Ribose <=> ADP + D-Ribose 5-phosphate (R01051, EC 2.7.1.15). Catalysed by ribokinase: BCB69_04190.
- Deoxyribose <=> 2-Deoxy-D-ribose 5-phosphate. 2-Deoxy-D-ribose 5-phosphate + ADP <=> Deoxyribose + ATP (R02750, EC 2.7.1.15). Catalysed by ribokinase: BCB69_04190.

[Modules complete in this genome]
- PRPP biosynthesis, ribose-5P => PRPP (M00005)
- Pentose phosphate pathway, non-oxidative phase, fructose-6P => ribose-5P (M00007)
